CRISPR-Cas system in Planctopirus limnophila DSM 3776

Genome GCF_000092105.1 (Planctomycetota); 6 of 46 orthologous groups present.

- Cas3, CRISPR-Cas type I system-associated endonuclease/helicase Cas3 (COG1203): PLIM_RS16165 (WP_013111393.1, 893 aa)
- Cas2, CRISPR/Cas system-associated endoribonuclease Cas2 (COG1343): PLIM_RS07465 (WP_315849971.1, 109 aa)
- Cas4, CRISPR/Cas system-associated exonuclease Cas4, RecB family (COG1468): PLIM_RS07470 (WP_013109706.1, 598 aa)
- Cas1, CRISPR-Cas system-associated integrase Cas1 (COG1518): PLIM_RS07470 (WP_013109706.1, 598 aa)
- Csb1gr7, CRISPR-Cas system type I-G effector complex subunit Csb1, RAMP superfamily Cas7 group (COG5945): PLIM_RS16175 (WP_013111395.1, 357 aa)
- Csb5gr5, CRISPR-Cas system type I-G effector complex subunit Csb5, RAMP superfamily Cas5 group (COG5946): PLIM_RS16180 (WP_013111396.1, 524 aa)
Not found in this genome: Csm5 (COG1332), Cmr4 (COG1336), Csm3 (COG1337), Cas10 (COG1353), Cmr1 (COG1367), Csm2 (COG1421), Csx1 (COG1517), Csm4 (COG1567), Cas6 (COG1583), Cmr6 (COG1604), Cas5 (COG1688), Cmr3 (COG1769), Cas7 (COG1857), Cas3 (COG2254), Cmr5 (COG3337), Csa3 (COG3415), Cas9 (COG3513), Cas7 (COG3649), Csm6 (COG4006), Cas4 (COG4343), Cas6a (COG5551), Cas10d (COG5930), Cas12a (COG5931), Cas3f (COG5932), Cas5f (COG5933), Cas6e (COG5934), Cas6f (COG5935), Cas7f (COG5936), Cas8a4 (COG5937), Cas8b1 (COG5938), Cas8b2 (COG5939), Cas8b3 (COG5940), Cas8c (COG5941), Cas8e (COG5942), Cas8f (COG5943), Cas8g1 (COG5944), Csc1gr5 (COG5947), Csc2gr7 (COG5948), Cse2gr11 (COG5949), Csx10gr5 (COG5950)
